A KEGG organism pathway
Organism: Edwardsiella ictaluri (Prokaryotes > Bacteria > Enterobacteria > Edwardsiella)
The steps and any description are KEGG's general ones. This genome's genes are matched to them by orthology.

Reactions
- L-Tyrosine <=> 3-(4-Hydroxyphenyl)pyruvate. L-Tyrosine + 2-Oxoglutarate <=> 3-(4-Hydroxyphenyl)pyruvate + L-Glutamate (R00734, EC 2.6.1.1, 2.6.1.57, 2.6.1.9). Catalysed by aspartate aminotransferase: NT01EI_1357; histidinol-phosphate aminotransferase: NT01EI_0513, NT01EI_2566; aromatic-amino-acid transaminase: NT01EI_3540.
- Succinate semialdehyde => Succinate. Succinate semialdehyde + NAD+ + H2O <=> Succinate + NADH + H+ (R00713, EC 1.2.1.16). Catalysed by succinate-semialdehyde dehydrogenase / glutarate-semialdehyde dehydrogenase: NT01EI_0666.
- Succinate semialdehyde => Succinate. Succinate semialdehyde + NADP+ + H2O <=> Succinate + NADPH + H+ (R00714, EC 1.2.1.16, 1.2.1.79). Catalysed by succinate-semialdehyde dehydrogenase / glutarate-semialdehyde dehydrogenase: NT01EI_0666.
- 3,4-Dihydroxyphenylethyleneglycol <=> 3,4-Dihydroxymandelaldehyde. 3,4-Dihydroxyphenylethyleneglycol + NAD+ <=> 3,4-Dihydroxymandelaldehyde + NADH + H+ (R04880, EC 1.1.1.1). Catalysed by acetaldehyde dehydrogenase / alcohol dehydrogenase: NT01EI_1665; alcohol dehydrogenase: NT01EI_0882.

Name of this pathway: Tyrosine metabolism - Edwardsiella ictaluri
KEGG pathway eic00350
Class: Metabolism > Amino acid metabolism
